Actinobacillus equuli subsp. equuli 2499
========================================

Carbohydrate-active enzymes of this genome, by CAZy family (locus or protein name [GenBank protein]).
Taxonomy ID: 202947
Lineage: cellular organisms; Bacteria; Pseudomonadati; Pseudomonadota; Gammaproteobacteria; Pasteurellales; Pasteurellaceae; Actinobacillus; Actinobacillus equuli
Glycoside Hydrolases (GH) in 18 proteins; GlycosylTransferases (GT) in 41 proteins; Carbohydrate Esterases (CE) in 3 proteins; Carbohydrate-Binding Modules (CBM) in 8 proteins

GH2
  NYR86_01835 [WGE83866.1]
GH3
  NYR86_05585 (NagZ) [WGE82513.1]
GH13
  NYR86_06660 (TreC) [WGE82714.1]
GH20
  NYR86_05480 [WGE82493.1]
GH23
  NYR86_03450 [WGE84170.1]
  NYR86_10705 (MltF) [WGE83461.1]
  NYR86_00960 [WGE83704.1]
  NYR86_09965 (MltC) [WGE83328.1]
GH32
  NYR86_07005 [WGE82782.1]
GH36
  NYR86_05370 [WGE82471.1]
GH43+CBM91
  NYR86_08025 [WGE82974.1]
GH77
  NYR86_00525 (MalQ) [WGE83621.1]
GH102
  NYR86_04455 (MltA) [WGE84360.1]
GH103
  NYR86_03640 [WGE84207.1]
GHnc
  NYR86_08275 (MltG) [WGE83017.1]
GT2
  NYR86_06140 [WGE82616.1]
  NYR86_10340 [WGE83399.1]
  NYR86_10335 [WGE83398.1]
  NYR86_07435 (PgaC) [WGE82858.1]
  NYR86_02685 [WGE84026.1]
  NYR86_01390 [WGE84524.1]
  NYR86_01395 [WGE83786.1]
  NYR86_08305 [WGE83023.1]
GT4
  NYR86_00140 [WGE83554.1]
GT5
  NYR86_02475 (GlgA) [WGE83988.1]
GT8
  NYR86_08055 [WGE82980.1]
  NYR86_09680 [WGE83276.1]
  NYR86_09110 [WGE83169.1]
  NYR86_04595 [WGE84386.1]
  NYR86_03440 [WGE84168.1]
GT9
  NYR86_10145 (RfaC) [WGE83360.1]
  NYR86_10140 (WaaF) [WGE83359.1]
  NYR86_02695 [WGE84028.1]
  NYR86_05735 [WGE82542.1]
GT19
  NYR86_00035 (LpxB) [WGE83534.1]
GT25
  NYR86_06465 [WGE82680.1]
  NYR86_01380 [WGE83784.1]
  NYR86_02065 [WGE83910.1]
GT26
  NYR86_08685 (RffM) [WGE83086.1]
GT28
  NYR86_06880 (MurG) [WGE82757.1]
GT30
  NYR86_05685 (WaaA) [WGE82533.1]
GT35
  NYR86_02480 [WGE83989.1]
  NYR86_00565 (GlgP) [WGE83629.1]
GT41
  NYR86_09060 [WGE83159.1]
GT51
  NYR86_08235 (MrcB) [WGE83012.1]
  NYR86_04305 (MtgA) [WGE84331.1]
  NYR86_05810 [WGE82556.1]
GT52
  NYR86_01375 [WGE83783.1]
GT56
  NYR86_08695 [WGE83088.1]
GT80
  NYR86_09740 [WGE83284.1]
GT100
  NYR86_10350 [WGE83401.1]
GT119
  NYR86_06885 (FtsW) [WGE82758.1]
  NYR86_09310 (RodA) [WGE83204.1]
GT120
  NYR86_08690 (WzyE) [WGE83087.1]
GT121
  NYR86_05680 [WGE82532.1]
GT129
  NYR86_01385 [WGE83785.1]
CE4+GH153
  NYR86_07440 (PgaB) [WGE82859.1]
CE9
  NYR86_08755 (NagA) [WGE83100.1]
CE11
  NYR86_06850 (LpxC) [WGE82751.1]
CBM13
  NYR86_07305 [WGE82832.1]
CBM48+GH13
  NYR86_02465 (GlgX) [WGE83986.1]
  NYR86_02460 (GlgB) [WGE83985.1]
CBM50
  NYR86_10275 (LysM) [WGE83386.1]
  NYR86_07400 [WGE82851.1]
  NYR86_07390 [WGE82849.1]
  NYR86_05710 [WGE82537.1]